AGORA2 Prevotella veroralis F0319: Fructose and mannose metabolism
Organism: Prevotella veroralis F0319
16 reactions and 24 genes.
Reactions are grouped by the subsystem they have in other AGORA2 strains.

1. Fructose-2, 6-Bisphosphate 2-Phosphatase, EC 3.1.3.46
   beta-D-fructofuranose 2,6-bisphosphate(4-) + H2O → D-Fructose 6-phosphate + phosphate  (cytoplasm)
   Genes: HMPREF0973_RS06535 or WP_039851449.1 or HMPREF0973_RS08230 or HMPREF0973_RS08225

2. ITP:D-fructose-6-phosphate 1-phosphotransferase
   D-Fructose 6-phosphate + ITP(3-) ⇌ D-Fructose 1,6-bisphosphate + H+ + IDP(3-)  (cytoplasm)
   Genes: HMPREF0973_RS00705 or HMPREF0973_RS00700

3. Mannose-6-Phosphate Isomerase, EC 5.3.1.8
   D-Mannose 6-phosphate ⇌ D-Fructose 6-phosphate  (cytoplasm)
   Genes: HMPREF0973_RS08380 or WP_004383777.1

4. UTP:D-Fructose-6-Phosphate 1-Phosphotransferase
   D-Fructose 6-phosphate + UTP → D-Fructose 1,6-bisphosphate + H+ + UDP  (cytoplasm)
   Genes: HMPREF0973_RS00705 or HMPREF0973_RS00700

5. mannose-1-phosphate guanylyltransferase, EC 2.7.7.13
   GTP + H+ + D-Mannose 1-phosphate → GDP-alpha-D-mannose(2-) + Diphosphate  (cytoplasm)
   Genes: WP_004382037.1 or WP_004384521.1 or WP_004384521.1 or WP_004382037.1

6. GDP-D-Mannose Dehydratase, EC 4.2.1.47
   GDP-alpha-D-mannose(2-) → GDP-4-dehydro-6-deoxy-alpha-D-mannose(2-) + H2O  (cytoplasm)
   Genes: HMPREF0973_RS01875 or WP_004382137.1

7. GDP-L-Fucose Synthase, EC 1.1.1.271
   GDP-4-dehydro-6-deoxy-alpha-D-mannose(2-) + H+ + NADPH → GDP-L-fucose(2-) + NADP+  (cytoplasm)
   Genes: HMPREF0973_RS01880

8. Mannose-1-Phosphate Guanylyltransferase (GDP), EC 2.7.7.22
   GDP + H+ + D-Mannose 1-phosphate → GDP-alpha-D-mannose(2-) + phosphate  (cytoplasm)
   Genes: HMPREF0973_RS01500 or HMPREF0973_RS11400 or HMPREF0973_RS01500 or HMPREF0973_RS11400

9. Alpha-galactosidase (EC 3.2.1.22)
   H2O + mannotriose (beta-1,4) ⇌ D-Galactose + Melibiose  (cytoplasm)
   Genes: WP_039851589.1 or WP_039851635.1

10. Phosphomannomutase, EC 5.4.2.8
   D-Mannose 1-phosphate ⇌ D-Mannose 6-phosphate  (cytoplasm)
   Genes: HMPREF0973_RS03615

11. salicylaldehyde:NAD+ oxidoreductase
   H2O + NAD+ + Salicylaldehyde ⇌ 2 H+ + NADH + Salicylic acid, o-Hydroxybenzoic acid  (cytoplasm)
   Genes: WP_004382331.1 or HMPREF0973_RS02615

12. xylose isomerase, EC 5.3.1.5
   D-glucose ⇌ D-Fructose  (cytoplasm)
   Genes: WP_004382430.1 or HMPREF0973_RS03015

13. Hexokinase (D-Fructose:ATP), EC 2.7.1.1, 2.7.1.4
   ATP + D-Fructose → ADP + D-Fructose 6-phosphate + H+  (cytoplasm)

14. Ketohexokinase, EC 2.7.1.3
   ATP + D-Fructose → ADP + D-Fructose 1-phosphate + H+  (cytoplasm)
   Genes: WP_004383252.1

15. D-Fructose 1-Phosphate D-Glyceraldehyde-3-Phosphate-Lyase, EC 4.1.2.13
   D-Fructose 1-phosphate ⇌ Dihydroxyacetone phosphate + D-Glyceraldehyde  (cytoplasm)
   Genes: HMPREF0973_RS12300

16. UTP:D-Tagatose 6-phosphate 1-phosphotransferase
   D-Tagatose 6-phosphate + UTP ⇌ H+ + D-Tagatose 1,6-biphosphate + UDP  (cytoplasm)
   Genes: HMPREF0973_RS00700 or HMPREF0973_RS00705

Genes: HMPREF0973_RS12300, HMPREF0973_RS06535, WP_039851449.1, HMPREF0973_RS08230, HMPREF0973_RS08225, HMPREF0973_RS01880, HMPREF0973_RS01875, WP_004382137.1, HMPREF0973_RS00705, HMPREF0973_RS00700, WP_004383252.1, WP_004382037.1, WP_004384521.1, HMPREF0973_RS01500, HMPREF0973_RS11400, HMPREF0973_RS08380, WP_004383777.1, WP_039851589.1, WP_039851635.1, HMPREF0973_RS03615, WP_004382331.1, HMPREF0973_RS02615, WP_004382430.1, HMPREF0973_RS03015